A KEGG organism pathway
Organism: Dendroctonus ponderosae (mountain pine beetle) (Eukaryotes > Animals > Insects > Coleoptera)
The steps and any description are KEGG's general ones. This genome's genes are matched to them by orthology.

Genes:
  109545413: DNA-directed RNA polymerase II subunit RPB2 isoform X1 [K03010; EC 2.7.7.6]
  125504589: DNA-directed RNA polymerase II subunit RPB2 isoform X1 [K03010; EC 2.7.7.6]
  RpII215 (109540489): DNA-directed RNA polymerase II subunit RPB1 [K03006; EC 2.7.7.6]
  RpII33 (109542532): DNA-directed RNA polymerase II subunit RPB3 [K03011]
  Rpb11 (109539093): DNA-directed RNA polymerase II subunit RPB11 [K03008]
  Rpb7 (109539960): DNA-directed RNA polymerase II subunit RPB7 [K03015]
  RpII15 (109543763): DNA-directed RNA polymerase II subunit RPB9 [K03017]
  RpIII128 (109536222): DNA-directed RNA polymerase III subunit RPC2 [K03021; EC 2.7.7.6]
  Polr3A (109546469): DNA-directed RNA polymerase III subunit RPC1 [K03018; EC 2.7.7.6]
  l(2)37Cg (109533011): probable DNA-directed RNA polymerases I and III subunit RPAC2 [K03020]
  Polr1C (109542663): DNA-directed RNA polymerases I and III subunit RPAC1 [K03027]
  Polr3C (109546704): DNA-directed RNA polymerase III subunit RPC3 [K03023]
  109541114: uncharacterized protein LOC109541114 [K03026]
  Polr3E (109538835): DNA-directed RNA polymerase III subunit RPC5 [K14721]
  Polr3F (109545551): probable DNA-directed RNA polymerase III subunit RPC6 [K03025]
  Polr3G (109545654): DNA-directed RNA polymerase III subunit RPC7 [K03024]
  Polr3H (109536191): DNA-directed RNA polymerase III subunit RPC8 [K03022]
  Polr3I (109542179): DNA-directed RNA polymerase III subunit RPC9 [K25304]
  Polr3K (109546357): DNA-directed RNA polymerase III subunit RPC10 [K03019]
  RpI135 (109536595): DNA-directed RNA polymerase I subunit RPA2 [K03002; EC 2.7.7.6]
  RpI1 (109544056): DNA-directed RNA polymerase I subunit RPA1 [K02999; EC 2.7.7.6]
  RpI12 (109533260): DNA-directed RNA polymerase I subunit RPA12 [K03000]
  Polr1F (109539129): DNA-directed RNA polymerase I subunit RPA43 [K03004]
  109534150: DNA-directed RNA polymerase I subunit RPA49 [K03005]
  Rpb5 (109534835): DNA-directed RNA polymerases I, II, and III subunit RPABC1 [K03013]
  RpII18 (109540411): DNA-directed RNA polymerases I, II, and III subunit RPABC2 [K03014]
  Rpb8 (109542690): DNA-directed RNA polymerases I, II, and III subunit RPABC3 isoform X1 [K03016]
  Rpb12 (109543238): DNA-directed RNA polymerases I, II, and III subunit RPABC4 [K03009]
  Polr2L (109534449): DNA-directed RNA polymerases I, II, and III subunit RPABC5 [K03007]

Name of this pathway: RNA polymerase - Dendroctonus ponderosae (mountain pine beetle)
KEGG pathway dpa03020
Class: Genetic Information Processing > Transcription
